A0A8I5ZP13
Organism: Rattus norvegicus (translated from human by orthology)
Evidence: text mining, prediction, high-throughput screens or automatic expansion of pathway diagrams; not curated as such by hand
Identifier: A0A8I5ZP13

Text-mined or predicted regulation:
Transcription factors without a cited paper, each regulates transcription of A0A8I5ZP13: A6HTZ6, A6IBW0, A6J8V5, A6JL60, A6KID6, Bclaf1, Bdp1, E2f6, Egr1, Ep300, Ets1, Fosl1, Gata2, Gtf2b, Gtf2f1, Jun, Max, Mxi1, Nrf1, Setdb1, Sin3a, Sirt6, Smc3, Sp1, Taf1, Trim28, Yy1, Zbtb7a, Zfp263 [ENCODE-proximal]; A6IQQ6, Elk1 [ReMap, DoRothEA confidence D]; A6JIQ4, F7EYG9, Six5 [ENCODE-proximal, ReMap, DoRothEA confidence D]; E2f4 [ENCODE-proximal, PAZAR, DoRothEA confidence D]; Hnf4a, Mitf, Prdm14 [PAZAR, DoRothEA confidence D]; Myc [ENCODE-proximal, RegNetwork, TRED, DoRothEA confidence D]